EMBL GEMs Rhizobium gallicum bv gallicum R602: Pentose phosphate pathway
Organism: Rhizobium gallicum bv gallicum R602
14 reactions and 20 genes.
The model file names no subsystems; reactions are grouped by the subsystem or pathway that their identifiers have in BiGG, VMH, KEGG or MetaCyc, so a group may be only a fragment of its pathway.

reaction | equation | compartment | EC | gene rule | PMID
Sedoheptulose 1,7-bisphosphate D-glyceraldehyde-3-phosphate-lyase | Sedoheptulose 1,7-bisphosphate ⇌ Dihydroxyacetone phosphate + D-Erythrose 4-phosphate | cytosol | 4.1.2.13 | WP_040114949.1 | -
Transaldolase | Glyceraldehyde 3-phosphate + Sedoheptulose 7-phosphate ⇌ D-Erythrose 4-phosphate + D-Fructose 6-phosphate | cytosol | 2.2.1.2 | WP_039846175.1 | -
Transketolase | D-Erythrose 4-phosphate + D-Xylulose 5-phosphate ⇌ D-Fructose 6-phosphate + Glyceraldehyde 3-phosphate | cytosol | 2.2.1.1 | WP_039846044.1 or WP_040116630.1 or (WP_040114660.1 and WP_040115961.1) or (WP_040114661.1 and WP_040115962.1) or (WP_040115961.1 and WP_040115962.1) | -
Transketolase | Alpha-D-Ribose 5-phosphate + D-Xylulose 5-phosphate ⇌ Glyceraldehyde 3-phosphate + Sedoheptulose 7-phosphate | cytosol | 2.2.1.1 | WP_039846044.1 or WP_040116630.1 or (WP_040114660.1 and WP_040115961.1) or (WP_040114661.1 and WP_040115962.1) or (WP_040115961.1 and WP_040115962.1) | -
Glucose 6-phosphate dehydrogenase | D-Glucose 6-phosphate + NADP+ ⇌ 6-phospho-D-glucono-1,5-lactone + H+ + NADPH | cytosol | 1.1.1.49 | WP_039844001.1 | -
6-phosphogluconolactonase | 6-phospho-D-glucono-1,5-lactone + H2O → 6-Phospho-D-gluconate + H+ | cytosol | 3.1.1.31 | WP_039844000.1 | -
6-phosphogluconate dehydratase | 6-Phospho-D-gluconate → 2-Dehydro-3-deoxy-D-gluconate 6-phosphate + H2O | cytosol | 4.2.1.12 | WP_039843999.1 | -
2-dehydro-3-deoxy-phosphogluconate aldolase | 2-Dehydro-3-deoxy-D-gluconate 6-phosphate → Glyceraldehyde 3-phosphate + Pyruvate | cytosol | 4.1.2.55 | WP_039846142.1 | -
Phosphogluconate dehydrogenase | 6-Phospho-D-gluconate + NADP+ → CO2 + NADPH + D-Ribulose 5-phosphate | cytosol | 1.1.1.44 | WP_039845147.1 or WP_039846038.1 | -
Ribulose 5-phosphate 3-epimerase | D-Ribulose 5-phosphate ⇌ D-Xylulose 5-phosphate | cytosol | 5.1.3.1 | WP_040114885.1 or WP_040115759.1 | -
Ribose-5-phosphate isomerase | Alpha-D-Ribose 5-phosphate ⇌ D-Ribulose 5-phosphate | cytosol | 5.3.1.6 | WP_039845069.1 or WP_040114072.1 | -
Glucose 6 phosphate isomerase | D-Glucose 6-phosphate ⇌ Beta D glucose 6 phosphate | cytosol | 5.3.1.9 | WP_039843792.1 | -
Beta-D-Glucose-6-phosphate NADP+ 1-oxoreductase | NADP+ + Beta D glucose 6 phosphate → 6-phospho-D-glucono-1,5-lactone + H+ + NADPH | cytosol | 1.1.1.49 | WP_039844001.1 | -
Sedoheptulose-bisphosphatase | H2O + Sedoheptulose 1,7-bisphosphate → Phosphate + Sedoheptulose 7-phosphate | cytosol | 3.1.3.37 | WP_040113973.1 | -

Genes: WP_039846142.1, WP_039843999.1, WP_040114949.1, WP_039844001.1, WP_039843792.1, WP_039845147.1, WP_039846038.1, WP_039844000.1, WP_040114885.1, WP_040115759.1, WP_039845069.1, WP_040114072.1, WP_040113973.1, WP_039846175.1, WP_039846044.1, WP_040116630.1, WP_040114660.1, WP_040115961.1, WP_040114661.1, WP_040115962.1